Sphingolipid metabolism - Vibrio pelagius
KEGG pathway vpg00600
Organism: Vibrio pelagius (Prokaryotes > Bacteria > other Gammaproteobacteria > Vibrio)
Derived from the reference map by orthology, which does not show that the pathway is active here.
Class: Metabolism > Lipid metabolism

## Reactions
Sulfatide => Galactosylceramide. Sulfatide + H2O <=> Galactosylceramide + Sulfate (R04856, EC 3.1.6.1). Catalysed by arylsulfatase: LZI70_02245, LZI70_16110.
Gangliotriaosylceramide-II3 sulfate => Lactosylceramide sulfate. Gangliotriaosylceramide-II3 sulfate + H2O <=> Lactosylceramide sulfate + N-Acetyl-D-galactosamine (R12963, EC 3.2.1.52). Catalysed by hexosaminidase: LZI70_03195, LZI70_09780, LZI70_19000.
Globoside => alpha-D-Galactosyl-(1->4)-beta-D-galactosyl-(1->4)-beta-D-glucosyl-(1<->1)-ceramide. alpha-D-Galactosyl-(1->4)-beta-D-galactosyl-(1->4)-beta-D-glucosyl-(1<->1)-ceramide + N-Acetyl-D-galactosamine <=> Globoside + H2O (R04184, EC 3.2.1.52). Catalysed by hexosaminidase: LZI70_03195, LZI70_09780, LZI70_19000.
N-Acetyl-D-galactosaminyl-(N-acetylneuraminyl)-D-galactosyl-D-glucosylceramide => GM3. N-Acetyl-D-galactosaminyl-(N-acetylneuraminyl)-D-galactosyl-D-glucosylceramide + H2O <=> GM3 + N-Acetyl-D-galactosamine (R04586, EC 3.2.1.52). Catalysed by hexosaminidase: LZI70_03195, LZI70_09780, LZI70_19000.
GA2 => Lactosylceramide. GA2 + H2O <=> Lactosylceramide + N-Acetyl-D-galactosamine (R03492, EC 3.2.1.52). Catalysed by hexosaminidase: LZI70_03195, LZI70_09780, LZI70_19000.
